Dimethylallyl diphosphate biosynthesis in Blastochloris tepida

Class: Isoprenoid biosynthesis. Proteins placed by automatic annotation (unreviewed entries).

Sub-pathway: dimethylallyl diphosphate from (2E)-4-hydroxy-3-methylbutenyl diphosphate
Step 1 of 1: 4-hydroxy-3-methylbut-2-enyl diphosphate reductase (EC 1.17.7.4). Genes: ispH (BLTE_02310, A0A348FW63), ispH1 (BLTE_04560, A0A348FWT8)
  dimethylallyl diphosphate + 2 oxidized [2Fe-2S]-[ferredoxin] + H2O = (2E)-4-hydroxy-3-methylbut-2-enyl diphosphate + 2 reduced [2Fe-2S]-[ferredoxin] + 2 H(+) [RHEA:24825]
  isopentenyl diphosphate + 2 oxidized [2Fe-2S]-[ferredoxin] + H2O = (2E)-4-hydroxy-3-methylbut-2-enyl diphosphate + 2 reduced [2Fe-2S]-[ferredoxin] + 2 H(+) [RHEA:24488]

Sub-pathway: dimethylallyl diphosphate from isopentenyl diphosphate
Step 1 of 1: isopentenyl-diphosphate Delta-isomerase (EC 5.3.3.2). Genes: idi (BLTE_22800, A0A348G212)
  isopentenyl diphosphate = dimethylallyl diphosphate [RHEA:23284]
